Proline biosynthesis in Natrinema J7-2

Genome GCF_000281695.1 (Euryarchaeota); 4 of 4 orthologous groups present.

- ProB, Glutamate 5-kinase (COG0263; EC 2.7.2.11): NJ7G_RS08745 (WP_014864142.1, 277 aa)
  L-glutamate + ATP = L-glutamyl 5-phosphate + ADP
- ProA, Gamma-glutamyl phosphate reductase (COG0014; EC 1.2.1.41): NJ7G_RS08740 (WP_014864141.1, 445 aa)
  L-glutamate 5-semialdehyde + phosphate + NADP(+) = L-glutamyl 5-phosphate + NADPH + H(+)
- ProC, Pyrroline-5-carboxylate reductase (COG0345; EC 1.5.1.2): NJ7G_RS08750 (WP_083866006.1, 258 aa)
  (1) L-proline + NAD(+) = (S)-1-pyrroline-5-carboxylate + NADH + 2 H(+). (2) L-proline + NADP(+) = (S)-1-pyrroline-5-carboxylate + NADPH + 2 H(+)
- OCDMu, Ornithine cyclodeaminase (COG2423; EC 4.3.1.12): NJ7G_RS00380 (WP_049888026.1, 330 aa), NJ7G_RS03375 (WP_014863150.1, 332 aa)
  L-ornithine = L-proline + NH4(+)
